UDP-alpha-D-glucuronate biosynthesis in Pararhizobium antarcticum

Class: Nucleotide-sugar biosynthesis. Proteins placed by automatic annotation (unreviewed entries).

Sub-pathway: UDP-alpha-D-glucuronate from UDP-alpha-D-glucose
Step 1 of 1: UDP-glucose 6-dehydrogenase (EC 1.1.1.22). Genes: AX760_24435 (A0A657LLG4), AX760_20245 (A0A657LRA4)
  UDP-alpha-D-glucose + 2 NAD(+) + H2O = UDP-alpha-D-glucuronate + 2 NADH + 3 H(+) [RHEA:23596]
